# Multi-process regulation > circadian clock system > evening element regulation > transcriptional co-activator *(LNK1/2)

Organism: Solanum tuberosum
Source: MapMan bin assignment (Mercator4 v7, UniTato)

Genes assigned to this bin (3):
- Soltu.DM.01G044350
- Soltu.DM.01G025720
- Soltu.DM.04G005260

Identifier: 27.1.3.3
Parent bin: Multi-process regulation > circadian clock system > evening element regulation
